Methane metabolism - Lichenihabitans sp. PAMC28606
KEGG pathway liz00680
Organism: Lichenihabitans sp. PAMC28606 (Prokaryotes > Bacteria > Alphaproteobacteria > Lichenihabitans)
Genes are placed on KEGG's reference pathway by orthology. The organism may not use every step.
Class: Metabolism > Energy metabolism

Methane is metabolized principally by methanotrophs and methanogens in the global carbon cycle. Methanotrophs consume methane as the only source of carbon, while methanogens produce methane as a metabolic byproduct. Methylotrophs, which are microorganisms that can obtain energy for growth by oxidizing one-carbon compounds, such as methanol and methane, are situated between methanotrophs and methanogens. Methanogens can obtain energy for growth by converting a limited number of substrates to methane under anaerobic conditions. Three types of methanogenic pathways are known: CO2 to methane, methanol to methane, and acetate to methane. Methanogens use 2-mercaptoethanesulfonate (CoM; coenzyme M) as the terminal methyl carrier in methanogenesis and have four enzymes for CoM biosynthesis. Coenzyme B-Coenzyme M heterodisulfide reductase (Hdr), requiring for the final reaction steps of methanogenic pathway, is divided into two types: cytoplasmic HdrABC in most methanogens and membrane-bound HdrED in Methanosarcina species. In methanotrophs and methyltrophs methane is oxidized to form formaldehyde, which is at the diverging point for further oxidation to CO2 for energy source and assimilation for biosynthesis. There are three pathways that convert formaldehyde to C2 or C3 compounds: serine pathway, ribulose monophosphate pathway, and xylulose monophosphate pathway. The first two pathways are found in prokaryotes and the third is found in yeast. As a special case of methylotrophs, various amines can be used as carbon sources in trimethylamine metabolism.

[Serine biosynthesis, glycerate-3P => serine (module M00020, complete in this genome)]
1. 3-Phospho-D-glycerate => 3-Phosphonooxypyruvate. 3-Phospho-D-glycerate + NAD+ <=> 3-Phosphonooxypyruvate + NADH + H+ (R01513, EC 1.1.1.95). Catalysed by D-3-phosphoglycerate dehydrogenase / 2-oxoglutarate reductase: serA (LGH83_05730), LGH83_10255.
2. 3-Phosphonooxypyruvate => O-Phospho-L-serine. O-Phospho-L-serine + 2-Oxoglutarate <=> 3-Phosphonooxypyruvate + L-Glutamate (R04173, EC 2.6.1.52). Catalysed by phosphoserine aminotransferase: LGH83_05725.
3. O-Phospho-L-serine => L-Serine. O-Phospho-L-serine + H2O <=> L-Serine + Orthophosphate (R00582, EC 3.1.3.3). Catalysed by phosphoserine phosphatase: serB (LGH83_09630).

[Formaldehyde assimilation, serine pathway (module M00346, partly present)]
1. Glycine => L-Serine. 5,10-Methylenetetrahydrofolate + Glycine + H2O <=> Tetrahydrofolate + L-Serine (R00945, EC 2.1.2.1). Catalysed by glycine hydroxymethyltransferase: LGH83_03135.
2. L-Serine => Hydroxypyruvate. Reaction R00588. No gene is listed for this step.
3. Hydroxypyruvate => D-Glycerate. Reaction R01388. No gene is listed for this step.
4. D-Glycerate => 2-Phospho-D-glycerate. D-Glycerate + ATP <=> 2-Phospho-D-glycerate + ADP (R08572, EC 2.7.1.165). Catalysed by glycerate 2-kinase: LGH83_08205.
5. 2-Phospho-D-glycerate <=> Phosphoenolpyruvate. 2-Phospho-D-glycerate <=> Phosphoenolpyruvate + H2O (R00658, EC 4.2.1.11). Catalysed by enolase 1/2/3: eno (LGH83_03750).
6. Phosphoenolpyruvate => Oxaloacetate. Orthophosphate + Oxaloacetate <=> H2O + Phosphoenolpyruvate + CO2 (R00345, EC 4.1.1.31). Catalysed by phosphoenolpyruvate carboxylase: ppc (LGH83_19805).
7. Oxaloacetate => (S)-Malate. (S)-Malate + NAD+ <=> Oxaloacetate + NADH + H+ (R00342, EC 1.1.1.37). Catalysed by malate dehydrogenase: mdh (LGH83_13040).
8. (S)-Malate => L-Malyl-CoA. Reaction R01256. No gene is listed for this step.
9. L-Malyl-CoA => Glyoxylate. Reaction R00473. No gene is listed for this step.
10. Glyoxylate => Glycine. Reaction R00588. No gene is listed for this step.

[Further reactions]
- Acetate <=> Acetyl phosphate. ATP + Acetate <=> ADP + Acetyl phosphate (R00315, EC 2.7.2.1). Catalysed by acetate kinase: LGH83_17820.
- Acetate <=> Acetyl-CoA. ATP + Acetate + CoA <=> AMP + Diphosphate + Acetyl-CoA (R00235, EC 6.2.1.1). Catalysed by acetyl-CoA synthetase: LGH83_00410, acs (LGH83_18430).
- (2R)-3-Sulfolactate => 3-Sulfopyruvate. (2R)-3-Sulfolactate + NAD+ <=> 3-Sulfopyruvate + NADH + H+ (R07136, EC 1.1.1.37). Catalysed by malate dehydrogenase: mdh.
- Glycerone phosphate <=> D-Fructose 1,6-bisphosphate. D-Fructose 1,6-bisphosphate <=> Glycerone phosphate + D-Glyceraldehyde 3-phosphate (R01068, EC 4.1.2.13). Catalysed by fructose-bisphosphate aldolase, class I: LGH83_14065.
- D-Fructose 1,6-bisphosphate => D-Fructose 6-phosphate. D-Fructose 1,6-bisphosphate + H2O <=> D-Fructose 6-phosphate + Orthophosphate (R00762, EC 3.1.3.11). Catalysed by fructose-1,6-bisphosphatase II / sedoheptulose-1,7-bisphosphatase: glpX (LGH83_02740).
- L-Serine => 5,10-Methylenetetrahydromethanopterin. L-Serine + 5,6,7,8-Tetrahydromethanopterin <=> 5,10-Methylenetetrahydromethanopterin + Glycine + H2O (R09099, EC 2.1.2.1). Catalysed by glycine hydroxymethyltransferase: LGH83_03135.
- 2-Phospho-D-glycerate <=> 3-Phospho-D-glycerate (R01518, EC 5.4.2.12). Catalysed by 2,3-bisphosphoglycerate-independent phosphoglycerate mutase: gpmI (LGH83_09865).
- Formate => CO2. Formate + NAD+ <=> H+ + CO2 + NADH (R00519, EC 1.17.1.9). Catalysed by formate dehydrogenase major subunit: fdhF (LGH83_16985); formate dehydrogenase iron-sulfur subunit: LGH83_16990; formate dehydrogenase subunit delta: LGH83_16970; formate dehydrogenase subunit gamma: LGH83_16995.
- Formaldehyde => Formate. Formaldehyde + NAD+ + H2O <=> Formate + NADH + H+ (R00604, EC 1.2.1.46). Catalysed by glutathione-independent formaldehyde dehydrogenase: fdhA (LGH83_12660).
- S-(Hydroxymethyl)glutathione => S-Formylglutathione. S-(Hydroxymethyl)glutathione + NAD+ <=> S-Formylglutathione + NADH + H+ (R06983, EC 1.1.1.284). Catalysed by S-(hydroxymethyl)glutathione dehydrogenase / alcohol dehydrogenase: LGH83_08970.
- S-Formylglutathione => Formate. S-Formylglutathione + H2O <=> Formate + Glutathione (R00527, EC 3.1.2.12). Catalysed by S-formylglutathione hydrolase: fghA (LGH83_08975).
- Methylamine => N-Methyl-L-glutamate. Methylamine + L-Glutamate <=> Ammonia + N-Methyl-L-glutamate (R01586, EC 2.1.1.21). Catalysed by methylamine---glutamate N-methyltransferase subunit A: LGH83_08090; methylamine---glutamate N-methyltransferase subunit B: LGH83_08095; methylamine---glutamate N-methyltransferase subunit C: LGH83_08100.
- N-Methyl-L-glutamate => Formaldehyde. N-Methyl-L-glutamate + Acceptor + H2O <=> L-Glutamate + Formaldehyde + Reduced acceptor (R00609, EC 1.5.99.5). Catalysed by methylglutamate dehydrogenase subunit A: LGH83_07595; methylglutamate dehydrogenase subunit B: LGH83_07600; methylglutamate dehydrogenase subunit C: LGH83_07605; methylglutamate dehydrogenase subunit D: LGH83_07610.
- Trimethylamine => Trimethylamine N-oxide. Trimethylamine + NADPH + H+ + Oxygen <=> Trimethylamine N-oxide + NADP+ + H2O (R05623, EC 1.14.13.148). Catalysed by trimethylamine monooxygenase: LGH83_08190.

[Compounds on the reference map, across all species]
CO2; Pyruvate; Acetyl-CoA; Acetate; Oxaloacetate; Glycine; Glyoxylate; Formate; L-Serine; Formaldehyde; Phosphoenolpyruvate; L-Tyrosine; D-Fructose 6-phosphate; Tetrahydrofolate; Glycerone phosphate; D-Glyceraldehyde 3-phosphate; Methanol; 5,10-Methylenetetrahydrofolate; (S)-Malate; Hydroxypyruvate; Glycerone; 3-Phospho-D-glycerate; D-Ribulose 5-phosphate; Methylamine; Acetyl phosphate; D-Xylulose 5-phosphate; CO; D-Glycerate; 2-Oxoadipate; D-Fructose 1,6-bisphosphate; Tyramine; Dimethylamine; Trimethylamine; Sulfoacetaldehyde; 2-Phospho-D-glycerate; Methanofuran; Coenzyme F420; Formylmethanofuran; O-Phospho-L-serine; S-Formylglutathione; N-Methyl-L-glutamate; Reduced coenzyme F420; Trimethylamine N-oxide; 5,6,7,8-Tetrahydromethanopterin; 5-Formyl-5,6,7,8-tetrahydromethanopterin; Methane; 3-Phosphonooxypyruvate; Coenzyme M; 2-(Methylthio)ethanesulfonate; 5,10-Methenyltetrahydromethanopterin; L-Malyl-CoA; 5,10-Methylenetetrahydromethanopterin; 5-Methyl-5,6,7,8-tetrahydromethanopterin; Coenzyme B; 5-Amino-6-(1-D-ribitylamino)uracil; Coenzyme M 7-mercaptoheptanoylthreonine-phosphate heterodisulfide; 3-Sulfopyruvate; D-arabino-Hex-3-ulose 6-phosphate; (2R)-O-Phospho-3-sulfolactate; (2R)-3-Sulfolactate; S-(Hydroxymethyl)glutathione; (R)-(Homo)2-citrate; 2-Oxopimelate; 2-Oxosuberate; 7-Oxoheptanoic acid; 7-Mercaptoheptanoic acid; 7-Mercaptoheptanoylthreonine; (-)-threo-Iso(homo)2-citrate; (R)-(Homo)3-citrate; (-)-threo-Iso(homo)3-citrate; 5-Methyl-H4SPT; Tetrahydrosarcinapterin; Coenzyme F420-3; Coenzyme F420-1; Coenzyme F420-0; 7,8-Didemethyl-8-hydroxy-5-deazariboflavin; (2S)-Lactyl-2-diphospho-5'-guanosine; (2S)-2-Phospholactate; cis-(Homo)2-aconitate; cis-(Homo)3-aconitate; gamma-Glutamyltyramine; (5-Formylfuran-3-yl)methyl phosphate; [5-(Aminomethyl)furan-3-yl]methyl phosphate; [5-(Aminomethyl)furan-3-yl]methyl diphosphate; (4-{4-[2-(gamma-L-Glutamylamino)ethyl]phenoxymethyl}furan-2-yl)methanamine; 5-Amino-5-(4-hydroxybenzyl)-6-(D-ribitylimino)-5,6-dihydrouracil; Dehydro coenzyme F420-0; Enolpyruvoyl-2-diphospho-5'-guanosine

[Modules complete in this genome]
- Serine biosynthesis, glycerate-3P => serine (M00020)

[Related pathways]
- Glycolysis / Gluconeogenesis; Pentose phosphate pathway; Glycine, serine and threonine metabolism; Lysine biosynthesis; Glyoxylate and dicarboxylate metabolism; Other carbon fixation pathways; Riboflavin metabolism; Folate biosynthesis; Nitrogen metabolism; Sulfur metabolism
